# Cell cycle organisation > mitosis and meiosis > meiotic recombination > meiotic crossover > RTR Holliday junction dissolution complex

Organism: Citrus clementina
Source: MapMan bin assignment (PLAZA 5.0)

Cell cycle organisation > mitosis and meiosis > meiotic recombination > meiotic crossover > RTR Holliday junction dissolution complex > helicase component RecQ4A (1):
- LOC18040555 (ATP-dependent DNA helicase Q-like 4A)

Cell cycle organisation > mitosis and meiosis > meiotic recombination > meiotic crossover > RTR Holliday junction dissolution complex > topoisomerase component TOP3-alpha (1):
LOC18041539

Cell cycle organisation > mitosis and meiosis > meiotic recombination > meiotic crossover > RTR Holliday junction dissolution complex > non-catalytic component RMI1 (1):
LOC18044315

Cell cycle organisation > mitosis and meiosis > meiotic recombination > meiotic crossover > RTR Holliday junction dissolution complex > non-catalytic accessory component RMI2 (1):
LOC18035034

Identifier: 13.3.5.5.3
Parent bin: Cell cycle organisation > mitosis and meiosis > meiotic recombination > meiotic crossover
Child terms with annotated genes: Cell cycle organisation > mitosis and meiosis > meiotic recombination > meiotic crossover > RTR Holliday junction dissolution complex > helicase component RecQ4A (1); Cell cycle organisation > mitosis and meiosis > meiotic recombination > meiotic crossover > RTR Holliday junction dissolution complex > topoisomerase component TOP3-alpha (1); Cell cycle organisation > mitosis and meiosis > meiotic recombination > meiotic crossover > RTR Holliday junction dissolution complex > non-catalytic component RMI1 (1); Cell cycle organisation > mitosis and meiosis > meiotic recombination > meiotic crossover > RTR Holliday junction dissolution complex > non-catalytic accessory component RMI2 (1)
